TGFBR1: predicted functional interactions
Reactome functional interaction network. Organism: Homo sapiens.

- TGFBR1 has a predicted functional interaction (classifier score) with ACVR1 (0.96), ACVR2B (0.91), AP2B1 (0.93), CD44 (0.92), EPHA2 (0.88), GDF11 (0.93), NOTCH1 (0.88), PAK1 (0.93), SKI (0.89), SMAD6 (0.92).